Pathway: Pentose phosphate pathway - Mycolicibacterium monacense
KEGG pathway mmon00030
Organism: Mycolicibacterium monacense (Prokaryotes > Bacteria > Actinomycetota > Mycolicibacterium)
Derived from the reference map by orthology, which does not show that the pathway is active here.
Class: Metabolism > Carbohydrate metabolism

[Pentose phosphate pathway (Pentose phosphate cycle) (module M00004, complete in this genome)]
(1) beta-D-Glucose 6-phosphate => D-Glucono-1,5-lactone 6-phosphate. beta-D-Glucose 6-phosphate + NADP+ <=> D-Glucono-1,5-lactone 6-phosphate + NADPH + H+ (R02736, EC 1.1.1.363, 1.1.1.49). Catalysed by glucose-6-phosphate 1-dehydrogenase: zwf (EWR22_02465), EWR22_12275, zwf (EWR22_26855). Alternatively: beta-D-Glucose 6-phosphate + NAD+ <=> D-Glucono-1,5-lactone 6-phosphate + NADH + H+ (R10907, EC 1.1.1.363). Catalysed by glucose-6-phosphate 1-dehydrogenase: zwf, EWR22_12275.
(2) D-Glucono-1,5-lactone 6-phosphate => 6-Phospho-D-gluconate. D-Glucono-1,5-lactone 6-phosphate + H2O <=> 6-Phospho-D-gluconate (R02035, EC 3.1.1.31). Catalysed by 6-phosphogluconolactonase: pgl (EWR22_12265).
(3) 6-Phospho-D-gluconate => D-Ribulose 5-phosphate. 6-Phospho-D-gluconate + NADP+ <=> D-Ribulose 5-phosphate + CO2 + NADPH + H+ (R01528, EC 1.1.1.44). Catalysed by 6-phosphogluconate dehydrogenase: gnd (EWR22_00015), gndA (EWR22_14915). Alternatively: 6-Phospho-D-gluconate + NAD+ <=> D-Ribulose 5-phosphate + CO2 + NADH + H+ (R10221, EC 1.1.1.343). Catalysed by 6-phosphogluconate dehydrogenase: gnd, gndA.
(4) D-Ribulose 5-phosphate <=> D-Xylulose 5-phosphate (R01529, EC 5.1.3.1). Catalysed by ribulose-phosphate 3-epimerase: rpe (EWR22_12145).
(5) From the product of step 3: D-Ribulose 5-phosphate <=> D-Ribose 5-phosphate. D-Ribose 5-phosphate <=> D-Ribulose 5-phosphate (R01056, EC 5.3.1.6). Catalysed by ribose 5-phosphate isomerase B: EWR22_13005, EWR22_18575.
(6) D-Ribose 5-phosphate + D-Xylulose 5-phosphate <=> Sedoheptulose 7-phosphate + D-Glyceraldehyde 3-phosphate. Sedoheptulose 7-phosphate + D-Glyceraldehyde 3-phosphate <=> D-Ribose 5-phosphate + D-Xylulose 5-phosphate (R01641, EC 2.2.1.1). Catalysed by transketolase: EWR22_12285.
(7) Sedoheptulose 7-phosphate + D-Glyceraldehyde 3-phosphate <=> D-Erythrose 4-phosphate + D-Fructose 6-phosphate (R08575, EC 2.2.1.2). Catalysed by transaldolase: tal (EWR22_12280).
(8) D-Erythrose 4-phosphate + D-Xylulose 5-phosphate <=> D-Fructose 6-phosphate + D-Glyceraldehyde 3-phosphate. D-Fructose 6-phosphate + D-Glyceraldehyde 3-phosphate <=> D-Erythrose 4-phosphate + D-Xylulose 5-phosphate (R01067, EC 2.2.1.1). Catalysed by transketolase: EWR22_12285.
(9) D-Fructose 6-phosphate <=> alpha-D-Glucose 6-phosphate. alpha-D-Glucose 6-phosphate <=> D-Fructose 6-phosphate (R13199, EC 5.3.1.9). Catalysed by glucose-6-phosphate isomerase: EWR22_23420.
(10) alpha-D-Glucose 6-phosphate <=> beta-D-Glucose 6-phosphate (R02739, EC 5.3.1.9). Catalysed by glucose-6-phosphate isomerase: EWR22_23420.

[Formaldehyde assimilation, ribulose monophosphate pathway (module M00345, partly present)]
(1) D-Ribulose 5-phosphate + Formaldehyde <=> D-arabino-Hex-3-ulose 6-phosphate. Reaction R05338. No gene is listed for this step.
(2) D-arabino-Hex-3-ulose 6-phosphate <=> D-Fructose 6-phosphate. Reaction R05339. No gene is listed for this step.
(3) D-Fructose 6-phosphate => D-Fructose 1,6-bisphosphate. ATP + D-Fructose 6-phosphate <=> ADP + D-Fructose 1,6-bisphosphate (R00756, EC 2.7.1.11). Catalysed by 6-phosphofructokinase 2: EWR22_17650; ATP-dependent phosphofructokinase / diphosphate-dependent phosphofructokinase: EWR22_09600.
(4) D-Fructose 1,6-bisphosphate <=> D-Glyceraldehyde 3-phosphate. D-Fructose 1,6-bisphosphate <=> Glycerone phosphate + D-Glyceraldehyde 3-phosphate (R01068, EC 4.1.2.13). Catalysed by fructose-bisphosphate aldolase, class I: EWR22_14375; fructose-bisphosphate aldolase, class II: fbaA (EWR22_02675).

[Further reactions]
- D-Ribose 5-phosphate <=> 5-Phospho-alpha-D-ribose 1-diphosphate. ATP + D-Ribose 5-phosphate <=> AMP + 5-Phospho-alpha-D-ribose 1-diphosphate (R01049, EC 2.7.6.1). Catalysed by ribose-phosphate pyrophosphokinase: EWR22_22935.
- D-Xylulose 5-phosphate => D-Glyceraldehyde 3-phosphate. D-Xylulose 5-phosphate + Orthophosphate <=> Acetyl phosphate + D-Glyceraldehyde 3-phosphate + H2O (R01621, EC 4.1.2.9). Catalysed by xylulose-5-phosphate/fructose-6-phosphate phosphoketolase: EWR22_14820.
- D-Fructose 6-phosphate <=> D-Fructose 1,6-bisphosphate. Diphosphate + D-Fructose 6-phosphate <=> Orthophosphate + D-Fructose 1,6-bisphosphate (R00764, EC 2.7.1.90). Catalysed by ATP-dependent phosphofructokinase / diphosphate-dependent phosphofructokinase: EWR22_09600.
- D-Fructose 1,6-bisphosphate => D-Fructose 6-phosphate. D-Fructose 1,6-bisphosphate + H2O <=> D-Fructose 6-phosphate + Orthophosphate (R00762, EC 3.1.3.11). Catalysed by fructose-1,6-bisphosphatase II: glpX (EWR22_22315); fructose-bisphosphatase: EWR22_07365.
- alpha-D-Glucose 6-phosphate <=> beta-D-Fructose 6-phosphate (R02740, EC 5.3.1.9). Catalysed by glucose-6-phosphate isomerase: EWR22_23420.
- D-Gluconic acid => 6-Phospho-D-gluconate. ATP + D-Gluconic acid <=> ADP + 6-Phospho-D-gluconate (R01737, EC 2.7.1.12). Catalysed by gluconokinase: EWR22_28650.
- D-Ribose <=> D-Ribose 5-phosphate. ATP + D-Ribose <=> ADP + D-Ribose 5-phosphate (R01051, EC 2.7.1.15). Catalysed by ribokinase: EWR22_18265.
- alpha-D-Ribose 1-phosphate <=> D-Ribose 5-phosphate (R01057, EC 5.4.2.2). Catalysed by phosphoglucomutase: EWR22_08770.
- 2-Deoxy-D-ribose 5-phosphate <=> D-Glyceraldehyde 3-phosphate. 2-Deoxy-D-ribose 5-phosphate <=> D-Glyceraldehyde 3-phosphate + Acetaldehyde (R01066, EC 4.1.2.4). Catalysed by deoxyribose-phosphate aldolase: EWR22_03405.
- Deoxyribose <=> 2-Deoxy-D-ribose 5-phosphate. 2-Deoxy-D-ribose 5-phosphate + ADP <=> Deoxyribose + ATP (R02750, EC 2.7.1.15). Catalysed by ribokinase: EWR22_18265.

[Modules complete in this genome]
- Pentose phosphate pathway (Pentose phosphate cycle) (M00004)
- PRPP biosynthesis, ribose-5P => PRPP (M00005)
- Pentose phosphate pathway, oxidative phase, glucose-6P => ribulose-5P (M00006)
- Pentose phosphate pathway, non-oxidative phase, fructose-6P => ribose-5P (M00007)
